Organism: Xenorhabdus eapokensis. Proteins placed by automatic annotation (unreviewed entries).

Sub-pathway: pyridoxine 5'-phosphate from D-erythrose 4-phosphate
Step 1 of 5: erythrose-4-phosphate dehydrogenase (EC 1.2.1.72). Genes: epd (Xedl_03063, A0A1Q5TLK7)
  D-erythrose 4-phosphate + NAD(+) + H2O = 4-phospho-D-erythronate + NADH + 2 H(+) [RHEA:12056]
Step 2 of 5: 4-phosphoerythronate dehydrogenase (EC 1.1.1.290). Genes: pdxB (Xedl_01368, A0A1Q5TUJ5)
  4-phospho-D-erythronate + NAD(+) = (R)-3-hydroxy-2-oxo-4-phosphooxybutanoate + NADH + H(+) [RHEA:18829]
Step 3 of 5: phosphoserine transaminase (EC 2.6.1.52). Genes: serC (Xedl_00551, A0A1Q5TYN9)
  O-phospho-L-serine + 2-oxoglutarate = 3-phosphooxypyruvate + L-glutamate [RHEA:14329]
  4-(phosphooxy)-L-threonine + 2-oxoglutarate = (R)-3-hydroxy-2-oxo-4-phosphooxybutanoate + L-glutamate [RHEA:16573]
Step 4 of 5: 4-hydroxythreonine-4-phosphate dehydrogenase (EC 1.1.1.262). Genes: pdxA (Xedl_02926, A0A1Q5TMR0)
  4-(phosphooxy)-L-threonine + NAD(+) = 3-amino-2-oxopropyl phosphate + CO2 + NADH [RHEA:32275]
Step 5 of 5: pyridoxine 5'-phosphate synthase (EC 2.6.99.2). Genes: pdxJ (Xedl_01527, A0A1Q5TUU2)
  3-amino-2-oxopropyl phosphate + 1-deoxy-D-xylulose 5-phosphate = pyridoxine 5'-phosphate + phosphate + 2 H2O + H(+) [RHEA:15265]

Pathway: pyridoxine 5'-phosphate biosynthesis (cofactor biosynthesis) in Xenorhabdus eapokensis.
